Organism: Roseovarius aestuarii. Proteins placed by automatic annotation (unreviewed entries).

Sub-pathway: 2-hydroxy-3-oxobutyl phosphate from D-ribulose 5-phosphate
Step 1 of 1: 3,4-dihydroxy-2-butanone-4-phosphate synthase (EC 4.1.99.12). Genes: ribBA (ROA7745_03326, A0A1X7BUZ9)
  D-ribulose 5-phosphate = (2S)-2-hydroxy-3-oxobutyl phosphate + formate + H(+) [RHEA:18457]

Sub-pathway: 5-amino-6-(D-ribitylamino)uracil from GTP
Step 1 of 4: GTP cyclohydrolase II (EC 3.5.4.25). Genes: ribA (ROA7745_02171, A0A1X7BRM9)
  GTP + 4 H2O = 2,5-diamino-6-hydroxy-4-(5-phosphoribosylamino)-pyrimidine + formate + 2 phosphate + 3 H(+) [RHEA:23704]
Step 2 of 4: diaminohydroxyphosphoribosylaminopyrimidine deaminase (EC 3.5.4.26); 5-amino-6-(5-phosphoribosylamino)uracil reductase (EC 1.1.1.193). Genes: ribD (ROA7745_02430, A0A1X7BSL7)
  2,5-diamino-6-hydroxy-4-(5-phosphoribosylamino)-pyrimidine + H2O + H(+) = 5-amino-6-(5-phospho-D-ribosylamino)uracil + NH4(+) [RHEA:21868]
  5-amino-6-(5-phospho-D-ribitylamino)uracil + NADP(+) = 5-amino-6-(5-phospho-D-ribosylamino)uracil + NADPH + H(+) [RHEA:17845]

Sub-pathway: riboflavin from 2-hydroxy-3-oxobutyl phosphate and 5-amino-6-(D-ribitylamino)uracil
Step 1 of 2: 6,7-dimethyl-8-ribityllumazine synthase (EC 2.5.1.78). Genes: ribH2 (ROA7745_02595, A0A1X7BT67), ribH1 (ROA7745_03327, A0A1X7BV20)
  (2S)-2-hydroxy-3-oxobutyl phosphate + 5-amino-6-(D-ribitylamino)uracil = 6,7-dimethyl-8-(1-D-ribityl)lumazine + phosphate + 2 H2O + H(+) [RHEA:26152]

Pathway: riboflavin biosynthesis (cofactor biosynthesis) in Roseovarius aestuarii.
